Nucleotide metabolism > purines > catabolism
Schrenkiella parvula, MapMan bin assignment (PLAZA 5.0)

Identifier: 6.1.5
Parent bin: Nucleotide metabolism > purines
Child terms with annotated genes: Nucleotide metabolism > purines > catabolism > 5'-nucleotidase (1); Nucleotide metabolism > purines > catabolism > ureidoglycolate amidohydrolase (1); Nucleotide metabolism > purines > catabolism > guanosine deaminase (GSDA) (2); Nucleotide metabolism > purines > catabolism > NSH1-NSH2 nucleoside hydrolase heterodimer (2); Nucleotide metabolism > purines > catabolism > xanthine dehydrogenase (XDH) (1); Nucleotide metabolism > purines > catabolism > urate oxidase (UOX) (2); Nucleotide metabolism > purines > catabolism > S-allantoin synthase (TTL) (1); Nucleotide metabolism > purines > catabolism > allantoinase (1); Nucleotide metabolism > purines > catabolism > allantoate amidohydrolase (AAH) (1); Nucleotide metabolism > purines > catabolism > ureidoglycine aminohydrolase (1)

Nucleotide metabolism > purines > catabolism > 5'-nucleotidase (1):
- Sp5g30370

Nucleotide metabolism > purines > catabolism > ureidoglycolate amidohydrolase (1):
- Sp2g08410

Nucleotide metabolism > purines > catabolism > guanosine deaminase (GSDA) (2):
Sp2g20270, Sp3g04150

Nucleotide metabolism > purines > catabolism > NSH1-NSH2 nucleoside hydrolase heterodimer (2):
- Sp1g04470
- Sp4g18550

Nucleotide metabolism > purines > catabolism > xanthine dehydrogenase (XDH) (1):
Sp7g32650

Nucleotide metabolism > purines > catabolism > urate oxidase (UOX) (2):
- Sp3g21150
- SpUn0047_0030

Nucleotide metabolism > purines > catabolism > S-allantoin synthase (TTL) (1):
Sp6g19880

Nucleotide metabolism > purines > catabolism > allantoinase (1):
Sp6g04000

Nucleotide metabolism > purines > catabolism > allantoate amidohydrolase (AAH) (1):
Sp7g18530

Nucleotide metabolism > purines > catabolism > ureidoglycine aminohydrolase (1):
Sp7g17140
